Pathway: DNA replication - Blastomonas sp. RAC04
KEGG pathway blas03030
Organism: Blastomonas sp. RAC04 (Prokaryotes > Bacteria > Alphaproteobacteria > Blastomonas)
The steps and any description are KEGG's general ones. This genome's genes are matched to them by orthology.
Class: Genetic Information Processing > Replication and repair

A complex network of interacting proteins and enzymes is required for DNA replication. Generally, DNA replication follows a multistep enzymatic pathway. At the DNA replication fork, a DNA helicase (DnaB or MCM complex) precedes the DNA synthetic machinery and unwinds the duplex parental DNA in cooperation with the SSB or RPA. On the leading strand, replication occurs continuously in a 5 to 3 direction, whereas on the lagging strand, DNA replication occurs discontinuously by synthesis and joining of short Okazaki fragments. In prokaryotes, the leading strand replication apparatus consists of a DNA polymerase (pol III core), a sliding clamp (beta), and a clamp loader (gamma delta complex). The DNA primase (DnaG) is needed to form RNA primers. Normally, during replication of the lagging-strand DNA template, an RNA primer is removed either by an RNase H or by the 5 to 3 exonuclease activity of DNA pol I, and the DNA ligase joins the Okazaki fragments. In eukaryotes, three DNA polymerases (alpha, delta, and epsilon) have been identified. DNA primase forms a permanent complex with DNA polymerase alpha. PCNA and RFC function as a clamp and a clamp loader. FEN 1 and RNase H1 remove the RNA from the Okazaki fragments and DNA ligase I joins the DNA.

## Genes
- dnaQ (BSY18_2993): DNA polymerase III, epsilon subunit [K02342; EC 2.7.7.7]
- dnaE (BSY18_618): DNA polymerase III, alpha subunit [K02337; EC 2.7.7.7]
- dnaX (BSY18_951): DNA polymerase III, subunit gamma and tau [K02343; EC 2.7.7.7]
- BSY18_1065: ATPase associated with various cellular activities family protein [K02341; EC 2.7.7.7]
- BSY18_2183: DNA polymerase III, delta subunit [K02340; EC 2.7.7.7]
- BSY18_693: DNA polymerase III chi subunit, HolC family protein [K02339; EC 2.7.7.7]
- dnaN (BSY18_1408): DNA polymerase III, beta subunit [K02338; EC 2.7.7.7]
- dnaB (BSY18_2222): replicative DNA helicase [K02314; EC 5.6.2.3]
- dnaG (BSY18_565): DNA primase [K02316; EC 2.7.7.101]
- ssb (BSY18_3374): single-stranded DNA-binding family protein [K03111]
- ssb (BSY18_3886): single-stranded DNA-binding family protein [K03111]
- BSY18_2120: RNase H family protein [K03469; EC 3.1.26.4]
- BSY18_1285: ribonuclease HII family protein [K03470; EC 3.1.26.4]
- polA (BSY18_1140): DNA polymerase I [K02335; EC 2.7.7.7]
- ligA (BSY18_2056): DNA ligase, NAD-dependent [K01972; EC 6.5.1.2]
